DNA strand Elongation

Organism: Hordeum vulgare
Source: Plant Reactome R-HVU-9675823; GO: DNA strand elongation involved in DNA replication (GO:0006271)

Inferred computationally, by protein orthology, from the curated rice pathway; names of forms and residue numbers follow that pathway's proteins.

Parent pathway: Synthesis of DNA
Contains the pathways:
- Lagging strand synthesis
- Leading strand synthesis

Genes (sub-pathways included) (17): LOC123395624, LOC123396596, LOC123401909, LOC123409112, LOC123409959, LOC123412767, LOC123424396, LOC123426536, LOC123427208, LOC123427476, LOC123443095, LOC123443121, LOC123443383, LOC123444793, LOC123447930, LOC123449800, LOC123452629